Lipopolysaccharide biosynthesis in Billgrantia tianxiuensis

Class: Bacterial outer membrane biogenesis. Proteins placed by automatic annotation (unreviewed entries).

Member: 3-deoxy-8-phosphooctulonate synthase (EC 2.5.1.55). Genes: kdsA (EKK97_03280, A0A6I6SVB4)
  D-arabinose 5-phosphate + phosphoenolpyruvate + H2O = 3-deoxy-alpha-D-manno-2-octulosonate-8-phosphate + phosphate [RHEA:14053]
Member: Kdo2-lipid IVA acyltransferase (EC 2.3.1.241). Genes: lpxL (EKK97_17390, A0A6I6SP54)
  an alpha-Kdo-(2->4)-alpha-Kdo-(2->6)-lipid IVA + a fatty acyl-[ACP] = an alpha-Kdo-(2->4)-alpha-Kdo-(2->6)-(acyl)-lipid IVA + holo-[ACP] [RHEA:69396]
